# Solute transport > primary active transport > ABC superfamily > ABC2 family > subfamily ABCG transporter

Organism: Trochodendron aralioides
Source: MapMan bin assignment (PLAZA 5.0)

Genes assigned to this bin (71):
TAR636G0453, TAR603G0004, TAR636G0498, TAR623G0284, TAR383G0503, TAR633G2109, TAR383G0494, TAR622G1030, TAR633G1978, TAR627G0575, TAR365G0413, TAR633G0417, TAR606G0002, TAR365G0753, TAR623G0358, TAR623G1043, TAR365G0922, TAR369G0118, TAR625G0436, TAR623G0716, TAR636G3082, TAR625G0940, TAR624G0521, TAR623G0498, TAR369G0961,
TAR629G2005, TAR629G2206, TAR625G0395, TAR374G0872, TAR628G0082, TAR381G0101, TAR626G1590, TAR625G1213, TAR365G0666, TAR627G0440, TAR623G0536, TAR636G1064, TAR627G0406, TAR381G0481, TAR622G0717, TAR624G0968, TAR636G1520, TAR636G0686, TAR627G0373, TAR627G0938, TAR626G0588, TAR606G0003, TAR636G0835, TAR375G0448, TAR603G0003,
TAR626G1209, TAR383G0994, TAR381G1476, TAR369G0789, TAR633G2791, TAR371G0344, TAR636G2269, TAR369G0191, TAR628G1740, TAR371G1180, TAR369G0543, TAR606G0004, TAR369G0575, TAR234G0003, TAR626G1244, TAR374G1006, TAR628G0380, TAR636G0374, TAR383G0240, TAR624G0953, TAR633G1512

Identifier: 24.1.3.2.2
Parent bin: Solute transport > primary active transport > ABC superfamily > ABC2 family
